Organism: Mucilaginibacter terrigena. Proteins placed by automatic annotation (unreviewed entries).

Sub-pathway: glycine from L-threonine
Step 2 of 2: glycine C-acetyltransferase (EC 2.3.1.29). Genes: kbl (EWM62_13155, A0A4Q5LKD2)
  glycine + acetyl-CoA = (2S)-2-amino-3-oxobutanoate + CoA [RHEA:20736]

Pathway: L-threonine degradation via oxydo-reductase pathway (amino-acid degradation) in Mucilaginibacter terrigena.
